Pathway: Arachidonic acid metabolism - Spermophilus citellus (European ground squirrel)
KEGG pathway scil00590
Organism: Spermophilus citellus (European ground squirrel)
The steps and any description are KEGG's general ones. This genome's genes are matched to them by orthology.
Only part of this genome's gene assignments is listed here.
Class: Metabolism > Lipid metabolism

[Reactions]
- Phosphatidylcholine <=> Arachidonate. Phosphatidylcholine + H2O <=> 1-Acyl-sn-glycero-3-phosphocholine + Arachidonate (R01317, EC 3.1.1.4). Catalysed by secretory phospholipase A2: PLA2G12B (308634737), PLA2G1B (308645522), PLA2G12A (308654612), PLA2G2F (308655583), PLA2G5 (308656180), PLA2G2E (308656183); phospholipase B1, membrane-associated: PLB1 (308632118); cytosolic phospholipase A2: PLA2G4E (308647028), PLA2G4D (308648204), PLA2G4F (308648354), PLA2G4A (308652075); calcium-independent phospholipase A2: PLA2G6 (308657740).
- Arachidonate => Prostaglandin G2. Arachidonate + 2 Oxygen <=> Prostaglandin G2 (R01590, EC 1.14.99.1). Catalysed by prostaglandin-endoperoxide synthase 1: PTGS1 (308642541); prostaglandin-endoperoxide synthase 2: LOC308641994 (308641994), PTGS2 (308652343).
- Prostaglandin G2 => Prostaglandin H2. Prostaglandin H2 + Acceptor + H2O <=> Prostaglandin G2 + Reduced acceptor (R00073, EC 1.14.99.1). Catalysed by prostaglandin-endoperoxide synthase 1: PTGS1; prostaglandin-endoperoxide synthase 2: LOC308641994, PTGS2.
- Prostaglandin F2alpha => 15-Keto-prostaglandin F2alpha. Prostaglandin F2alpha + NAD+ <=> 15-Keto-prostaglandin F2alpha + NADH + H+ (R02683, EC 1.1.1.141). Catalysed by 15-hydroxyprostaglandin dehydrogenase (NAD): HPGD (308635010).
- Prostaglandin E2 => (5Z,13E)-11alpha-Hydroxy-9,15-dioxoprost-5,13-dienoate. Prostaglandin E2 + NAD+ <=> (5Z,13E)-11alpha-Hydroxy-9,15-dioxoprost-5,13-dienoate + NADH + H+ (R02580, EC 1.1.1.141). Catalysed by 15-hydroxyprostaglandin dehydrogenase (NAD): HPGD.
- Prostaglandin H2 <=> Prostaglandin D2 (R02266, EC 5.3.99.2). Catalysed by prostaglandin-H2 D-isomerase / glutathione transferase: HPGDS (308654375).
- Prostaglandin H2 <=> Thromboxane A2 (R02268, EC 5.3.99.5). Catalysed by thromboxane-A synthase: TBXAS1 (308645389).
- Arachidonate => 15(S)-HPETE. Arachidonate + Oxygen <=> 15(S)-HPETE (R01593, EC 1.13.11.33). Catalysed by arachidonate 15-lipoxygenase: LOC308635936 (308635936), LOC308636744 (308636744), LOC308636949 (308636949).
- Arachidonate => 5(S)-HPETE. Arachidonate + Oxygen <=> 5(S)-HPETE (R01595, EC 1.13.11.34). Catalysed by arachidonate 5-lipoxygenase: ALOX5 (308633843).
- 5(S)-HPETE => Leukotriene A4. 5(S)-HPETE <=> Leukotriene A4 + H2O (R03058, EC 1.13.11.34). Catalysed by arachidonate 5-lipoxygenase: ALOX5.
- Leukotriene A4 => Leukotriene B4. Leukotriene A4 + H2O <=> Leukotriene B4 (R03057, EC 3.3.2.6). Catalysed by leukotriene-A4 hydrolase: LTA4H (308657900).
- Leukotriene C4 => Leukotriene D4. Leukotriene C4 + H2O <=> Leukotriene D4 + L-Glutamate (R09875, EC 3.4.19.14). Catalysed by gamma-glutamyltranspeptidase / glutathione hydrolase / leukotriene-C4 hydrolase: GGT5 (308644470), GGT1 (308644493).
- Arachidonate => 12(R)-HPETE. Arachidonate + Oxygen <=> 12(R)-HPETE (R07038, EC 1.13.11.-). Catalysed by arachidonate 12-lipoxygenase (R-type): ALOX12B (308636388).
- Arachidonate => 20-HETE. Arachidonate + [Reduced NADPH---hemoprotein reductase] + Oxygen <=> 20-HETE + [Oxidized NADPH---hemoprotein reductase] + H2O (R07041, EC 1.14.14.80). Catalysed by long-chain fatty acid omega-monooxygenase: CYP2U1 (308654295).
- Arachidonate => 19(S)-HETE. Arachidonate + [Reduced NADPH---hemoprotein reductase] + Oxygen <=> 19(S)-HETE + [Oxidized NADPH---hemoprotein reductase] + H2O (R07046, EC 1.14.14.80). Catalysed by long-chain fatty acid omega-monooxygenase: CYP2U1.
